Pathway: Phosphotransferase system (PTS) - Porphyrobacter sp. LM 6
KEGG pathway porl02060
Organism: Porphyrobacter sp. LM 6 (Prokaryotes > Bacteria > Alphaproteobacteria > Porphyrobacter)
Derived from the reference map by orthology, which does not show that the pathway is active here.
Class: Environmental Information Processing > Membrane transport

The phosphoenolpyruvate (PEP)-dependent phosphotransferase system (PTS) is a major mechanism used by bacteria for uptake of carbohydrates, particularly hexoses, hexitols, and disaccharides, where the source of energy is from PEP. The PTS consists of two general components, enzyme I (EI) and histidine phosphocarrier protein (HPr), and of membrane-bound sugar specific permeases (enzymes II). Each enzyme II (EII) complex consists of one or two hydrophobic integral membrane domains (domains C and D) and two hydrophilic domains (domains A and B). EII complexes may exist as distinct proteins or as a single multidomain protein. The PTS catalyzes the uptake of carbohydrates and their conversion into their respective phosphoesters during transport. There are four successive phosphoryl transfers in the PTS. Initial autophosphorylation of EI, using PEP as a substrate, is followed by transfer of the phosphoryl group from EI to HPr. EIIA catalyzes the self-phosphoryl transfer from HPr after which the phosphoryl group is transferred to histidine or cysteine residues of EIIB. The sugar is transported through the membrane-bound EIIC and is phosphorylated by the appropriate sugar-specific EIIB.

## Interactions and regulation (reference wiring, genes placed by orthology)
- BG023_111351 [ptsH] activates BG023_111352 [manXa] by phosphorylation.
- BG023_111352 [manXa] is linked to D-Mannose 6-phosphate (relation type not given).
- D-Mannose is linked to BG023_111352 [manXa] (relation type not given).
- Nitrogen is linked to BG023_11421 [ptsN] (relation type not given).

## Genes
- BG023_111351: phosphocarrier protein [K02784]
- BG023_111352: PTS system, mannose-specific IIA component [K02793; EC 2.7.1.191]
- BG023_112812: PTSINtr with GAF domain, PtsP [K08484; EC 2.7.3.9]
- BG023_11421: PTS system, nitrogen regulatory IIA component [K02806; EC 2.7.1.-]
